A KEGG organism pathway
Organism: Muntiacus reevesi (Reeves' muntjac) (Eukaryotes > Animals > Mammals > Artiodactyla)
The steps and any description are KEGG's general ones. This genome's genes are matched to them by orthology.

## Genes
  EIF2S1 (136171472): translation initiation factor 2 subunit 1 [K03237]
  EIF2S2 (136159523): translation initiation factor 2 subunit 2 [K03238]
  EIF2B1 (136145709): translation initiation factor eIF-2B subunit alpha [K03239]
  EIF2B5 (136173271): translation initiation factor eIF-2B subunit epsilon [K03240]
  EIF2B3 (136152808): translation initiation factor eIF-2B subunit gamma [K03241]
  EIF2S3 (136153178): translation initiation factor 2 subunit 3 [K03242]
  EIF2B4 (136164000): translation initiation factor eIF-2B subunit delta [K03680]
  EIF2B2 (136172137): translation initiation factor eIF-2B subunit beta [K03754]
  HSPA9 (136156159): (RefSeq) stress-70 protein, mitochondrial [K04043]
  HSPD1 (136165033): (RefSeq) 60 kDa heat shock protein, mitochondrial [K04077; EC 5.6.1.7]
  HSP90AA1 (136147087): (RefSeq) heat shock protein HSP 90-alpha [K04079]
  HSP90AB1 (136151054): (RefSeq) heat shock protein HSP 90-beta [K04079]
  ATF4 (136174284): cyclic AMP-dependent transcription factor ATF-4 [K04374]
  DDIT3 (136167294): DNA damage-inducible transcript 3 [K04452]
  136176709: tumor necrosis factor receptor superfamily member 10A/B [K04722]
  PPP1CC (136145782): serine/threonine-protein phosphatase PP1 catalytic subunit [K06269; EC 3.1.3.16]
  PPP1CB (136164118): serine/threonine-protein phosphatase PP1 catalytic subunit [K06269; EC 3.1.3.16]
  PPP1CA (136169795): serine/threonine-protein phosphatase PP1 catalytic subunit [K06269; EC 3.1.3.16]
  MTOR (136168380): serine/threonine-protein kinase mTOR [K07203; EC 2.7.11.1]
  RPTOR (136149379): regulatory associated protein of mTOR [K07204]
  CHAC2 (136162917): glutathione-specific gamma-glutamylcyclotransferase [K07232; EC 4.3.2.7]
  CHAC1 (136171906): glutathione-specific gamma-glutamylcyclotransferase [K07232; EC 4.3.2.7]
  MLST8 (136158445): target of rapamycin complex subunit LST8 [K08266]
  DDIT4 (136159845): DNA-damage-inducible transcript 4 [K08270]
  GABARAP (136150309): GABA(A) receptor-associated protein [K08341]
  GABARAPL2 (136160859): GABA(A) receptor-associated protein [K08341]
  GABARAPL1 (136172196): GABA(A) receptor-associated protein [K08341]
  LONP1 (136155824): ATP-dependent Lon protease [K08675; EC 3.4.21.53]
  EIF2AK3 (136164343): eukaryotic translation initiation factor 2-alpha kinase 3 [K08860; EC 2.7.11.1]
  HSPA5 (136163777): (RefSeq) endoplasmic reticulum chaperone BiP [K09490; EC 5.6.1.10]
  PMAIP1 (136167684): phorbol-12-myristate-13-acetate-induced protein 1 [K10131]
  BBC3 (136158839): Bcl-2-binding component 3 [K10132]
  TELO2 (136160408): telomere length regulation protein [K11137]
  PPP1R15A (136161523): protein phosphatase 1 regulatory subunit 15A [K14019]
  AKT1S1 (136161555): proline-rich AKT1 substrate 1 [K16184]
  EIF2AK1 (136160302): eukaryotic translation initiation factor 2-alpha kinase 1 [K16194; EC 2.7.11.1]
  EIF2AK2 (136164462): eukaryotic translation initiation factor 2-alpha kinase 2 [K16195; EC 2.7.11.1]
  EIF2AK4 (136171666): eukaryotic translation initiation factor 2-alpha kinase 4 [K16196; EC 2.7.11.1]
  PPP1R15B (136169933): protein phosphatase 1 regulatory subunit 15B [K17558]
  TRIB3 (136159488): tribbles homolog 3 [K19518]
  GRB10 (136171120): growth factor receptor-bound protein 10 [K20064]
  DEPTOR (136144965): DEP domain-containing mTOR-interacting protein [K20402]
  TTI1 (136159584): TELO2-interacting protein 1 [K20403]
  FGF21 (136158866): fibroblast growth factor 21 [K22429]
  136152828: coiled-coil-helix-coiled-coil-helix domain-containing protein 2 [K22758]
  CHCHD2 (136160725): coiled-coil-helix-coiled-coil-helix domain-containing protein 2 [K22758]
  CHCHD10 (136145965): coiled-coil-helix-coiled-coil-helix domain-containing protein 10 [K22759]
  OMA1 (136164045): metalloendopeptidase OMA1, mitochondrial [K23010; EC 3.4.24.-]

This pathway is Integrated stress response (ISR) signaling pathway - Muntiacus reevesi (Reeves' muntjac).
KEGG pathway mree04156
Class: Cellular Processes > Cell growth and death
